Organism: Medicago truncatula
Source: MapMan bin assignment (PLAZA 5.0)

Genes assigned to this bin (3):
- Medtr3g096050
- Medtr2g072790
- Medtr3g096070

MapMan bin: Coenzyme metabolism > NAD/NADP biosynthesis > NAD homeostasis > nicotinate N-methyltransferase
Identifier: 7.9.6.1
Parent bin: Coenzyme metabolism > NAD/NADP biosynthesis > NAD homeostasis
